MapMan bin: External stimuli response > toxic compounds > heavy metal > metallothionein
Species: Oryza sativa ssp. indica
Database: MapMan bin assignment (PLAZA 5.0)
Identifier: 26.7.1.1
Parent bin: External stimuli response > toxic compounds > heavy metal

Genes assigned to this bin (12):
OsR498G0100176800.01, OsR498G0100178800.01, OsR498G0102781300.01, OsR498G0305724500.01, OsR498G1120769500.01, OsR498G1221901200.01, OsR498G1221901600.01, OsR498G1221902200.01, OsR498G1221902600.01, OsR498G1221909900.01, OsR498G1221910700.01, OsR498G1221910900.01
